Molybdopterin biosynthesis in Cellulomonas flavigena DSM 20109

Class: Cofactor biosynthesis. Proteins placed by automatic annotation (unreviewed entries).

Member: molybdopterin molybdotransferase (EC 2.10.1.1). Genes: Cfla_1756 (D5UEJ3), Cfla_0837 (D5UK05)
  adenylyl-molybdopterin + molybdate = Mo-molybdopterin + AMP + H(+) [RHEA:35047]
Member: GTP 3',8-cyclase (EC 4.1.99.22). Genes: moaA (Cfla_1755, D5UEJ2)
  GTP + AH2 + S-adenosyl-L-methionine = (8S)-3',8-cyclo-7,8-dihydroguanosine 5'-triphosphate + 5'-deoxyadenosine + L-methionine + A + H(+) [RHEA:49576]
Member: cyclic pyranopterin monophosphate synthase (EC 4.6.1.17). Genes: moaC (Cfla_1757, D5UEJ4)
  (8S)-3',8-cyclo-7,8-dihydroguanosine 5'-triphosphate = cyclic pyranopterin phosphate + diphosphate [RHEA:49580]
Other members. Genes: Cfla_1758 (D5UEJ5)
